Cellular respiration > oxidative phosphorylation > NADH dehydrogenase complex > module N (electron input) > component NQO2
Ananas comosus, MapMan bin assignment (PLAZA 5.0)

Identifier: 2.4.1.1.2
Parent bin: Cellular respiration > oxidative phosphorylation > NADH dehydrogenase complex > module N (electron input)

Genes assigned to this bin (1):
- LOC109709714 (NADH dehydrogenase [ubiquinone] flavoprotein 2, mitochondrial)
